Organism: Legionella santicrucis. Proteins placed by automatic annotation (unreviewed entries).

Other members. Genes: Lsan_0518 (A0A0W0ZBM6)

Pathway: N-acetylneuraminate metabolism (amino-sugar metabolism) in Legionella santicrucis.
